Organism: Oryzicola mucosus. Proteins placed by automatic annotation (unreviewed entries).

Other members. Genes: ICI42_11975 (A0A8J6U0B0)

Pathway: nitrate reduction (assimilation) (nitrogen metabolism) in Oryzicola mucosus.
